# Scf00624.g20182 targets (part 2 of 2)

Organism: Utricularia gibba
Source: PlantRegMap
Method: promoter scan with the factor's binding motif, no further support

Genes with the motif in their promoter, continued:
Scf00668.g20645, Scf00148.g10548, Scf01625.g25148, Scf00021.g2967, Scf00243.g13617, Scf02074.g25617, Scf04111.g26370, Scf00637.g20322, Scf00034.g4134, Scf00007.g1263, Scf00423.g17422, ctg29223.g27742, Scf00265.g14137, Scf00011.g1781, Scf00313.g15264, Scf00282.g14585, Scf02037.g25587, Scf00045.g5076, Scf00326.g15541, Scf00145.g10428, Scf00747.g21388, ctg17216.g27178, ctg30796.g27795, Scf00286.g14671, Scf00368.g16411,
Scf00524.g19017, Scf01077.g23609, Scf00082.g7520, Scf00365.g16336, Scf00156.g10872, Scf00089.g7855, Scf00011.g1725, Scf01120.g23808, Scf00285.g14649, Scf00489.g18529, Scf00826.g22056, Scf00333.g15675, Scf00184.g11768, Scf00779.g21678, Scf00126.g9720, Scf01472.g24889, Scf00387.g16756, Scf01519.g24989, Scf01143.g23915, Scf00200.g12334, Scf00101.g8478, Scf02292.g25765, Scf00100.g8430, ctg19455.g27336, Scf00028.g3539,
Scf00053.g5705, Scf00032.g3955, ctg14808.g27028, Scf00047.g5220, Scf00124.g9619, Scf00008.g1413, Scf00295.g14902, Scf00225.g13116, Scf00002.g487, Scf00002.g446, Scf00008.g1387, Scf00699.g20934, Scf00489.g18534, Scf00002.g574, Scf00055.g5843, Scf00028.g3599, Scf00277.g14466, Scf01178.g24062, Scf01011.g23242, Scf00390.g16806, Scf00844.g22195, Scf00284.g14627, Scf00076.g7098, Scf00646.g20416, Scf00596.g19894,
Scf00038.g4462, Scf00027.g3476, Scf00012.g1830, Scf03866.g26314, Scf00288.g14738, Scf00160.g11037, Scf00337.g15762, Scf00003.g589, ctg11983.g26786, Scf00004.g771, Scf00684.g20779, Scf00440.g17719, Scf00145.g10445, Scf00504.g18732, Scf00010.g1678, Scf00008.g1360, Scf00006.g1109, Scf02928.g26065, Scf00014.g2142, Scf00532.g19099, Scf00470.g18207, Scf00052.g5628, Scf00001.g246, Scf00786.g21751, Scf00010.g1622,
Scf01190.g24102, Scf00419.g17361, Scf00149.g10600, Scf00481.g18365, Scf00021.g2921, ctg20928.g27415, Scf00031.g3898, Scf00523.g19002, Scf00370.g16418, Scf00588.g19812, Scf00137.g10166, Scf00037.g4380, Scf00207.g12579, Scf00014.g2111, Scf01661.g25194, Scf00257.g13966, Scf00025.g3320, Scf00004.g803, Scf00010.g1673, Scf00639.g20332, Scf00459.g18050, Scf00125.g9664, Scf00755.g21460, Scf00014.g2104, Scf00232.g13348,
Scf00093.g8102, Scf02215.g25716, Scf00151.g10678, Scf01222.g24216, Scf00015.g2258, Scf00043.g4942, Scf00608.g20034, Scf00715.g21078, Scf00058.g6030, Scf00295.g14883, Scf00196.g12184, ctg26371.g27641, Scf00428.g17489, Scf00529.g19059, ctg31237.g27814, Scf00498.g18645, Scf00639.g20336, Scf00041.g4741, Scf00194.g12137, Scf00661.g20577, Scf00003.g616, Scf01131.g23858, Scf00012.g1897, ctg15649.g27082, Scf00161.g11079,
Scf00500.g18681, Scf00826.g22057, Scf04397.g26455, Scf00649.g20459, Scf00217.g12905, Scf01279.g24390, Scf00090.g7910, Scf00087.g7782, ctg10527.g26636, Scf00005.g1057, Scf01221.g24213, Scf00384.g16715, Scf01102.g23725, Scf00126.g9743, Scf00772.g21618, Scf00273.g14359, Scf00244.g13632, Scf00717.g21094, Scf00184.g11775, Scf00327.g15554, Scf00472.g18229, Scf00056.g5902, Scf00009.g1493, ctg37638.g28020, Scf00031.g3868,
Scf00005.g1060, Scf00012.g1829, Scf00888.g22507, Scf00131.g9954, Scf00470.g18205, Scf00006.g1099, Scf00069.g6737, Scf00162.g11111, Scf00264.g14115, Scf00982.g23102, Scf00708.g21016, Scf00089.g7872, ctg13694.g26945, Scf00093.g8108, ctg15478.g27077, Scf00317.g15347, Scf00368.g16392, Scf00013.g2026, ctg30796.g27796, Scf00438.g17673, Scf00004.g848, Scf02020.g25573, Scf00110.g8963, Scf00125.g9693, Scf00004.g764,
Scf00142.g10353, Scf00341.g15859, Scf00001.g304, Scf00169.g11392, Scf00030.g3813, Scf00276.g14412, Scf00008.g1349, Scf01624.g25147, Scf00212.g12734, Scf00735.g21276, Scf00102.g8589, Scf01551.g25043, Scf00009.g1570, Scf00286.g14674, Scf02218.g25717, Scf00301.g15016, Scf00156.g10868, Scf01034.g23376, Scf00001.g198, Scf00156.g10876, Scf02867.g26047, Scf00118.g9362, Scf00017.g2503, Scf00199.g12324, Scf03921.g26326,
Scf01057.g23498, Scf00029.g3741, Scf00588.g19811, Scf00004.g797, Scf01157.g23987, Scf00459.g18053, Scf00159.g10991, Scf01127.g23836, ctg37632.g28019, Scf00142.g10350, Scf00006.g1132, Scf00035.g4253, Scf00039.g4588, Scf01458.g24851, Scf00198.g12271, Scf00168.g11346, Scf00340.g15809, Scf00150.g10666, Scf00701.g20947, Scf00368.g16391, Scf00266.g14168, Scf00106.g8766, Scf00574.g19648, Scf00336.g15741, Scf00198.g12270,
Scf00024.g3184, Scf01349.g24588, Scf00754.g21446, Scf00300.g14990, Scf00301.g15040, Scf00588.g19816, Scf00239.g13523, Scf00060.g6176, Scf01230.g24238, Scf00092.g8011, Scf00211.g12677, Scf00173.g11507, Scf00038.g4484, Scf00001.g168, Scf00211.g12709, Scf00160.g11029, Scf00039.g4587, Scf00063.g6380, Scf00540.g19208, Scf01675.g25221, Scf01166.g24019, Scf00051.g5538, Scf00042.g4843, Scf00206.g12544, Scf01696.g25246,
Scf01208.g24171, Scf00422.g17405, Scf00761.g21513, ctg41382.g28116, Scf00472.g18235, Scf00014.g2134, Scf00023.g3094, Scf00412.g17227, Scf00153.g10767, Scf00880.g22451, Scf00056.g5918, Scf00001.g58, Scf00029.g3666, Scf00094.g8130, Scf00276.g14434, Scf00453.g17933, Scf00125.g9689, Scf00998.g23185, Scf00053.g5677, Scf00823.g22029, Scf00761.g21509, Scf01196.g24124, Scf00606.g20020, Scf00017.g2484, Scf01005.g23216,
Scf00005.g976, Scf02760.g26000, Scf00101.g8487, Scf00181.g11712, Scf00124.g9653, Scf00010.g1677, Scf00001.g336, Scf00295.g14890, Scf00802.g21892, Scf00020.g2783, Scf00102.g8558, Scf00051.g5515, Scf00043.g4912, Scf00162.g11130, Scf00133.g10013, Scf00045.g5062, Scf00834.g22112, Scf00906.g22633, Scf00043.g4914, Scf01493.g24930, ctg26635.g27651, Scf00002.g458, Scf00055.g5822, Scf00958.g22962, Scf00117.g9281,
Scf00151.g10671, Scf00581.g19735, Scf00011.g1813, Scf01060.g23513, ctg12932.g26880, Scf00780.g21687, Scf00018.g2571, Scf00913.g22678, Scf00127.g9779, Scf00638.g20329, Scf00151.g10691, Scf00092.g8032, Scf00178.g11630, Scf00389.g16798, Scf00022.g2992, Scf01729.g25283, Scf00164.g11211, Scf00162.g11115, ctg49714.g28282, Scf00419.g17363, Scf00162.g11131, Scf00022.g3014, Scf02898.g26053, Scf00662.g20594, Scf00958.g22965,
Scf00936.g22818, Scf00079.g7268, Scf00703.g20974, Scf00097.g8322, Scf00054.g5738, Scf00714.g21065, Scf00196.g12207, Scf00134.g10065, ctg62665.g28488, Scf00723.g21159, ctg35212.g27946, Scf00005.g924, Scf00056.g5895, Scf00405.g17109, Scf01890.g25461, ctg18980.g27305, Scf00028.g3528, Scf00007.g1330, Scf00282.g14592, Scf00198.g12277, Scf00460.g18056, Scf00207.g12561, Scf00102.g8556, Scf00007.g1323, Scf00047.g5248,
Scf00109.g8899, Scf01138.g23889, Scf00199.g12315, ctg18980.g27304, Scf00064.g6480, ctg38681.g28043, Scf00439.g17690, Scf00220.g12984, Scf00629.g20242, Scf00762.g21521, Scf00041.g4767, Scf00105.g8729, ctg25837.g27626, Scf00037.g4434, Scf00137.g10154, Scf00178.g11618, Scf00360.g16240, Scf00346.g15946, Scf00234.g13381, Scf00194.g12109, ctg11615.g26754, Scf00009.g1515, Scf00315.g15322, Scf00084.g7612, Scf01870.g25437,
Scf00564.g19512, Scf00021.g2896, Scf00115.g9182, Scf00014.g2090, Scf01593.g25100, Scf00030.g3785, Scf00001.g287, ctg27312.g27670, Scf00199.g12316, Scf00296.g14925, Scf00384.g16703, ctg18208.g27255, Scf00376.g16546, Scf00368.g16409, Scf00374.g16503, Scf00232.g13339, Scf00776.g21653, Scf00026.g3397, Scf00032.g3994, Scf00543.g19258, Scf00021.g2950, Scf00143.g10368, Scf00984.g23116, Scf00352.g16089, Scf00116.g9267,
Scf00832.g22096, Scf00536.g19158, Scf00293.g14817, Scf00688.g20816, Scf00055.g5802, Scf00110.g8932, Scf00148.g10581, Scf00177.g11570, Scf00082.g7496, Scf00031.g3882, Scf00277.g14471, Scf00064.g6478, Scf00043.g4908, Scf01150.g23952, Scf00191.g12011, Scf00432.g17581, Scf00151.g10685, Scf01120.g23809, Scf00024.g3242, Scf00461.g18070, Scf00611.g20076, Scf00130.g9917, Scf00021.g2877, ctg25599.g27619, Scf00040.g4666,
ctg13694.g26946, Scf00002.g514, Scf00390.g16824, Scf01508.g24965, Scf00513.g18871, Scf00456.g18000, Scf00142.g10335, Scf01212.g24187, Scf00062.g6313, Scf00776.g21655, Scf00022.g3066, Scf00046.g5148, Scf00190.g12000, Scf00010.g1635, Scf00066.g6545, Scf03028.g26095, Scf00891.g22526, Scf00262.g14077, Scf00003.g729, Scf00030.g3822, ctg39327.g28064, Scf00131.g9921, Scf00374.g16506, Scf00061.g6266, Scf00023.g3080,
Scf00010.g1703, Scf00013.g2000, Scf00142.g10349, Scf00059.g6105, Scf00464.g18099, Scf00029.g3704, Scf01181.g24067, Scf00028.g3527, Scf00149.g10598, Scf00466.g18149, Scf01493.g24928, Scf00066.g6554, Scf00499.g18665, Scf00009.g1536, ctg10527.g26637, Scf00419.g17360, ctg40236.g28090, Scf01005.g23217, Scf00441.g17738, Scf00033.g4083, Scf02034.g25584, Scf00019.g2689, Scf00433.g17606, Scf00017.g2489, Scf01144.g23923,
Scf00321.g15415, Scf00178.g11634, Scf01085.g23647, Scf00036.g4331, Scf00038.g4489, Scf00512.g18845, Scf01757.g25309, Scf00017.g2401, Scf00786.g21749, Scf00198.g12264, Scf00351.g16072, ctg25606.g27620, Scf00008.g1380, Scf00130.g9879, Scf00066.g6585, Scf00159.g10989, Scf00038.g4454, Scf00503.g18714, Scf00533.g19112, Scf00095.g8225, Scf00453.g17927, Scf00086.g7670, Scf00069.g6731, Scf00056.g5936, Scf00686.g20790,
Scf02065.g25610, Scf00199.g12317, Scf00125.g9686, Scf00036.g4354, Scf00012.g1823, Scf00365.g16344, Scf00457.g18005, Scf00139.g10233, Scf00468.g18171, Scf00022.g2984, Scf00093.g8057, Scf00055.g5846, Scf00022.g3015, Scf00021.g2895, Scf00056.g5931, Scf00008.g1341, Scf00133.g10031, Scf00446.g17829, Scf00013.g2032, Scf00124.g9618, Scf00520.g18974, Scf00465.g18115, Scf00376.g16541, Scf00006.g1187, Scf01218.g24202,
Scf00354.g16119, Scf00090.g7935, Scf03487.g26232, Scf00033.g4054, Scf00064.g6464, Scf00030.g3778, Scf00268.g14232, Scf01185.g24080, Scf00769.g21590, Scf01039.g23412, Scf00111.g8982, Scf00716.g21087, Scf00370.g16417, Scf00406.g17116, Scf00177.g11568, Scf00954.g22932, Scf00030.g3830, Scf00343.g15900, Scf00048.g5305, Scf00028.g3534, Scf00051.g5539, Scf00054.g5759, Scf00184.g11769, Scf00011.g1820, Scf01596.g25104,
Scf00073.g6937, Scf00546.g19304, Scf00008.g1422, Scf00533.g19109, Scf00487.g18475, Scf00066.g6564, Scf01667.g25207, ctg35634.g27962, Scf00068.g6684, Scf00072.g6871, Scf00214.g12817, Scf00168.g11344, Scf00399.g16993, Scf00432.g17564, Scf00606.g20018, Scf00540.g19220, Scf02872.g26049, Scf00850.g22248, Scf00674.g20709, Scf03170.g26142, Scf00999.g23189, Scf00218.g12933, Scf00096.g8282, Scf00072.g6874, Scf00238.g13509,
Scf00405.g17108, Scf00029.g3739, ctg21361.g27433, Scf00761.g21514, Scf00056.g5919, Scf02240.g25735, Scf00647.g20423, Scf00068.g6696, Scf00061.g6232, Scf00518.g18933, Scf00156.g10847, Scf00816.g21987, Scf00015.g2251, Scf00097.g8313, Scf00827.g22064, Scf00897.g22575, Scf00368.g16410, ctg10345.g26620, Scf00010.g1621, Scf00486.g18453, Scf00016.g2388, Scf00142.g10358, Scf03336.g26195, Scf00764.g21541, Scf04667.g26523,
Scf00098.g8379, Scf00530.g19064, Scf00020.g2789, Scf00416.g17286, Scf00780.g21686, Scf00071.g6837, Scf00005.g925, Scf00036.g4302, Scf00030.g3769, Scf00014.g2126, Scf00193.g12076, Scf00710.g21037, Scf00735.g21277, Scf01019.g23291, Scf00011.g1797, Scf00098.g8354, Scf01973.g25536, Scf00028.g3591, Scf00074.g7013, Scf00024.g3233, Scf00052.g5606, Scf00490.g18551, Scf00094.g8151, Scf00187.g11904, Scf00603.g19988,
Scf00077.g7167, Scf01954.g25525, Scf00287.g14706, Scf00700.g20940, Scf00054.g5719, Scf00168.g11348, Scf00124.g9655, Scf00355.g16140, Scf02863.g26043, Scf00791.g21797, Scf00094.g8157, Scf00141.g10317, Scf00444.g17800, ctg18691.g27287, Scf00088.g7826, Scf00239.g13536, Scf00210.g12672, Scf00104.g8655, Scf01568.g25071, Scf00315.g15314, Scf00012.g1901, Scf00358.g16196, Scf00001.g175, Scf00434.g17607, Scf00236.g13443,
Scf00570.g19586, Scf00584.g19768, Scf01085.g23646, Scf01465.g24879, Scf00642.g20384, Scf00013.g1977, Scf00160.g11052, Scf01452.g24844, Scf04111.g26368, Scf00623.g20176, Scf00030.g3819, Scf00078.g7255, Scf00001.g395, Scf00912.g22671, Scf00039.g4612, Scf00010.g1707, Scf00244.g13630, Scf00017.g2417, Scf00196.g12195, Scf04534.g26488, Scf00003.g712, Scf00804.g21907, Scf00782.g21710, Scf00017.g2406, Scf04039.g26357,
Scf00145.g10439, Scf00230.g13272, Scf00008.g1377, Scf00707.g21014, Scf00960.g22981, Scf01037.g23397, Scf01154.g23973, Scf00026.g3386, Scf00164.g11207, Scf00657.g20541, Scf00891.g22532, Scf00433.g17585, Scf00300.g15001, Scf00776.g21656, Scf00725.g21181, Scf00441.g17728, Scf00003.g690, Scf00366.g16356, Scf00432.g17563, Scf00087.g7733, Scf00451.g17900, Scf00495.g18612, Scf00060.g6209, Scf00147.g10530, Scf00097.g8310,
Scf00923.g22747, Scf00038.g4485, Scf00763.g21527, Scf00042.g4833, Scf00001.g87, Scf00456.g17999, ctg17945.g27240, Scf00343.g15880, Scf03926.g26330, Scf00051.g5523, Scf00012.g1863, ctg58748.g28433, Scf00007.g1322, Scf00021.g2884, Scf00153.g10739, Scf00035.g4219, ctg20801.g27408, ctg39314.g28063, Scf04344.g26433, Scf00170.g11428, Scf00210.g12669, Scf00536.g19160, Scf00026.g3399, Scf00056.g5921, Scf00721.g21138,
Scf00051.g5561, Scf00005.g974, Scf00382.g16677, Scf00010.g1706, Scf00199.g12318, Scf04696.g26537, Scf00280.g14530, Scf00052.g5583, ctg14824.g27032, Scf04640.g26517, Scf01076.g23604, Scf00011.g1805, Scf00110.g8931, Scf00782.g21709, Scf00005.g926, Scf00028.g3564, Scf00479.g18328, Scf01066.g23559, Scf00020.g2819, Scf00053.g5706, Scf00629.g20236, Scf00032.g3984, Scf00010.g1628, Scf00096.g8280, Scf01977.g25539,
Scf00287.g14708, Scf00039.g4590, Scf00133.g10005, Scf00118.g9345, Scf00133.g10040, Scf00139.g10240, Scf00020.g2802, Scf00034.g4176, Scf00775.g21640, Scf00213.g12762, Scf00948.g22888, Scf01208.g24168, Scf00253.g13850, Scf00169.g11369, Scf00068.g6654, Scf00008.g1389, Scf00090.g7912, Scf00345.g15931, Scf00027.g3430, Scf00148.g10556, Scf00102.g8577, Scf00004.g763, Scf00226.g13142, Scf00235.g13423, Scf00097.g8308,
Scf00027.g3491, Scf00076.g7121, Scf01178.g24061, Scf01921.g25485, ctg38459.g28035, Scf00073.g6955, Scf00016.g2342, Scf00028.g3547, Scf01665.g25203, Scf00001.g341, Scf00026.g3415, Scf00013.g2009, Scf00275.g14400, Scf00207.g12576, Scf00440.g17718, Scf00164.g11216, Scf00006.g1154, Scf00015.g2262, Scf00181.g11708, Scf00349.g15996, Scf00334.g15688, Scf00554.g19384, Scf00977.g23074, Scf00668.g20652, Scf00214.g12788,
Scf00147.g10520, Scf02641.g25954, Scf00300.g14986, Scf00218.g12924, Scf00002.g571, Scf00042.g4796, Scf00027.g3499, Scf01314.g24482, Scf01550.g25038, Scf00349.g16002, Scf01027.g23346, Scf01630.g25153, Scf00501.g18697, Scf00080.g7343, Scf00853.g22276, Scf00325.g15516, Scf00012.g1925, Scf00185.g11801, ctg14187.g26986, Scf00707.g21013, Scf00148.g10574, Scf00111.g9008, Scf00194.g12118, Scf00068.g6665, Scf00116.g9240,
Scf00303.g15068, Scf00004.g906, Scf00040.g4641, Scf00156.g10850, Scf00206.g12557, Scf00468.g18174, Scf00109.g8909, Scf00066.g6553, Scf00028.g3594, Scf00205.g12505, Scf00014.g2103, Scf00482.g18385, Scf00084.g7613, Scf00072.g6870, Scf02872.g26048, Scf00753.g21433, Scf00001.g301, Scf00508.g18788, Scf00584.g19764, Scf01352.g24594, Scf01770.g25334, Scf00024.g3182, Scf00047.g5231, Scf01083.g23633, Scf00061.g6267,
Scf01798.g25358, Scf00345.g15922, Scf00779.g21675, Scf00158.g10968, Scf00795.g21829, Scf00078.g7215, Scf00019.g2670, Scf00005.g923, Scf00190.g11996, Scf01024.g23318, Scf00064.g6434, Scf00075.g7072, Scf00533.g19111, Scf00825.g22050, Scf04503.g26476, Scf00056.g5932, Scf00775.g21647, Scf00399.g16989, Scf00003.g716, Scf00111.g9013, Scf00007.g1253, Scf00469.g18182, Scf00365.g16341, Scf00214.g12816, Scf01185.g24081,
Scf00480.g18348, Scf01389.g24679, Scf00027.g3461, Scf00647.g20422, Scf00018.g2584, Scf00019.g2663, Scf01214.g24192, Scf00028.g3565, Scf00133.g10053, Scf01140.g23903, Scf00906.g22627, Scf00051.g5558, Scf00340.g15828, Scf00564.g19510, Scf02383.g25819, Scf00959.g22972, Scf00020.g2842, Scf00168.g11318, Scf00029.g3725, Scf02369.g25810, Scf00001.g342, Scf00668.g20651, Scf00206.g12531, Scf00148.g10564, Scf00205.g12501,
Scf00061.g6236, Scf00661.g20570, Scf00329.g15589, Scf00416.g17289, Scf00032.g3969, Scf00366.g16358, Scf00171.g11438, Scf00568.g19559, Scf00139.g10221, Scf00001.g273, Scf00456.g17988, Scf00277.g14452, Scf00010.g1590, Scf00146.g10480, Scf00002.g499, Scf00031.g3881, Scf00008.g1373, Scf00179.g11670, Scf00095.g8205, Scf00173.g11481, Scf00025.g3287, Scf00008.g1468, Scf00387.g16754, Scf00360.g16256, Scf01936.g25501,
Scf00089.g7887, Scf00439.g17710, Scf00059.g6073, Scf02345.g25793, Scf00009.g1548, Scf00081.g7395, Scf03041.g26104, Scf00676.g20724, Scf00202.g12387, Scf04366.g26441, Scf00693.g20860, Scf00014.g2133, Scf01816.g25383, Scf00231.g13307, ctg25910.g27630, ctg37411.g28015, Scf00213.g12779, Scf00322.g15451, Scf00062.g6311, ctg11214.g26714, Scf00295.g14895, ctg09981.g26590, Scf00506.g18765, Scf00280.g14520, Scf00853.g22273,
Scf00004.g885, Scf00286.g14681, Scf00520.g18958, Scf00102.g8547, Scf00104.g8681, Scf00314.g15297, Scf00583.g19750, Scf01347.g24579, Scf00169.g11358, Scf00236.g13448, Scf00054.g5720, Scf00008.g1369, Scf01707.g25262, Scf00041.g4787, Scf00037.g4423, Scf01388.g24675, Scf00880.g22446, Scf00448.g17854, Scf00039.g4574, Scf00204.g12473, Scf00018.g2590, Scf02098.g25639, Scf01495.g24932, Scf00127.g9780, Scf01331.g24540,
Scf00062.g6323, Scf00052.g5602, Scf02389.g25828, Scf00009.g1475, Scf00029.g3724, Scf00143.g10385, Scf00458.g18024, Scf00823.g22030, ctg17339.g27185, Scf00301.g15041
